Biotin biosynthesis in Carpinus fangiana

Class: Cofactor biosynthesis. Proteins placed by automatic annotation (unreviewed entries).

Other members. Genes: FH972_023729 (A0A5N6KW17), FH972_013519 (A0A5N6R713), FH972_015769 (A0A5N6RH47), FH972_016931 (A0A5N6RIM6)
